Organism: Hyphomicrobium denitrificans 1NES1. Proteins placed by automatic annotation (unreviewed entries).

Sub-pathway: D-ribose 5-phosphate from beta-D-ribopyranose
Step 2 of 2: ribokinase (EC 2.7.1.15). Genes: rbsK (HYPDE_23328, N0B2D3)
  D-ribose + ATP = D-ribose 5-phosphate + ADP + H(+) [RHEA:13697]

Pathway: D-ribose degradation (carbohydrate metabolism) in Hyphomicrobium denitrificans 1NES1.
